Prephenate biosynthesis in Vibrio parahaemolyticus RIMD 2210633

Class: Metabolic intermediate biosynthesis. Proteins placed by automatic annotation (unreviewed entries).

Sub-pathway: prephenate from chorismate
Step 1 of 1: chorismate mutase (EC 5.4.99.5); prephenate dehydrogenase (EC 1.3.1.12). Genes: VP0547 (Q87S77)
  chorismate = prephenate [RHEA:13897]
  prephenate + NAD(+) = 3-(4-hydroxyphenyl)pyruvate + CO2 + NADH [RHEA:13869]
Step 1 of 1: chorismate mutase (EC 5.4.99.5); prephenate dehydratase (EC 4.2.1.51). Genes: VP0555 (Q87S69)
  chorismate = prephenate [RHEA:13897]
  prephenate + H(+) = 3-phenylpyruvate + CO2 + H2O [RHEA:21648]
